cinnamate esters biosynthesis

Organism: Oryza sativa japonica
Source: OryzaCyc PMN 17 (computationally predicted pathway/genome database)

Reactions in order:
1. UDP-α-D-glucose + trans-cinnamate => UDP + cinnamoyl-β-D-glucoside (EC 2.4.1.177; CINNAMATE-GLUCOSYLTRANSFERASE-RXN)
   enzyme: cinnamate beta-D-glucosyltransferase, encoded by Os01g0597800, Os01g0638600, Os01g0638000

Genes (3): Os01g0597800, Os01g0638600, Os01g0638000

Identifier: PWY-5968
Pathway class: Cinnamate Biosynthesis
References: PMID 17323078, 16668858, 6231280

Summary:
Supporting evidence for this pathway in Oryza sativa Japonica Group: Enzyme(s) that catalyzes one or more of the key reactions in this pathway were predicted in Oryza sativa Japonica Group. Summary from MetaCyc: Fragaria x ananassa fruits accumulate cinnamoyl glucose esters during fruit ripening. These esters may be the precursors of the extensive secondary metabolites that contribute to aroma and flavor of the fully ripe fruits. These glucosides either serves as storage compounds, activated intermediates or as bioactive defense compounds [PMID 17323078]. In Vanilla planifolia cultures, the induction of UDP-glc;trans cinnamic acid glucosyl-transferase happens after 24 hours after being elicited with kinetin [PMID 16668858]. cinnamoyl-β-D-glucoside is an intermediate in the chlorogenic acid biosynthesis of Ipomoea batatas [PMID 6231280].
